Protoporphyrin-IX biosynthesis in Leptolyngbya boryana NIES-2135

Class: Porphyrin-containing compound metabolism. Proteins placed by automatic annotation (unreviewed entries).

Sub-pathway: 5-aminolevulinate from L-glutamyl-tRNA(Glu)
Step 1 of 2: glutamyl-tRNA reductase (EC 1.2.1.70). Genes: hemA (NIES2135_43680, A0A1Z4JL62)
  (S)-4-amino-5-oxopentanoate + tRNA(Glu) + NADP(+) = L-glutamyl-tRNA(Glu) + NADPH + H(+) [RHEA:12344]
Step 2 of 2: glutamate-1-semialdehyde 2,1-aminomutase (EC 5.4.3.8). Genes: hemL (NIES2135_03380, A0A1Z4J9U6)
  (S)-4-amino-5-oxopentanoate = 5-aminolevulinate [RHEA:14265]

Sub-pathway: coproporphyrinogen-III from 5-aminolevulinate
Step 1 of 4: porphobilinogen synthase (EC 4.2.1.24). Genes: NIES2135_04670 (A0A1Z4JB34), NIES2135_51700 (A0A1Z4JNR7)
  2 5-aminolevulinate = porphobilinogen + 2 H2O + H(+) [RHEA:24064]
Step 3 of 4: uroporphyrinogen-III synthase (EC 4.2.1.75). Genes: NIES2135_23460 (A0A1Z4JFJ1)
  hydroxymethylbilane = uroporphyrinogen III + H2O [RHEA:18965]
Step 4 of 4: uroporphyrinogen decarboxylase (EC 4.1.1.37). Genes: hemE (NIES2135_06390, A0A1Z4JBJ7)
  uroporphyrinogen III + 4 H(+) = coproporphyrinogen III + 4 CO2 [RHEA:19865]

Sub-pathway: protoporphyrinogen-IX from coproporphyrinogen-III (AdoMet route)
Step 1 of 1: coproporphyrinogen dehydrogenase (EC 1.3.98.3). Genes: NIES2135_31860 (A0A1Z4JHV3)
  coproporphyrinogen III + 2 S-adenosyl-L-methionine = protoporphyrinogen IX + 2 5'-deoxyadenosine + 2 L-methionine + 2 CO2 [RHEA:15425]

Sub-pathway: protoporphyrinogen-IX from coproporphyrinogen-III (O2 route)
Step 1 of 1: coproporphyrinogen oxidase (EC 1.3.3.3). Genes: hemF (NIES2135_12250, A0A1Z4JCJ7), hemF (NIES2135_55830, A0A1Z4JPR9)
  coproporphyrinogen III + O2 + 2 H(+) = protoporphyrinogen IX + 2 CO2 + 2 H2O [RHEA:18257]

Sub-pathway: protoporphyrin-IX from protoporphyrinogen-IX
Step 1 of 1. Genes: NIES2135_49700 (A0A1Z4JN92)
  protoporphyrinogen IX + 3 A = protoporphyrin IX + 3 AH2 [RHEA:62000]
